EMBL GEMs Nonlabens sediminis NBRC 100970: Lipopolysaccharide Biosynthesis / Recycling
Organism: Nonlabens sediminis NBRC 100970
15 reactions and 12 genes.
The model file names no subsystems; reactions are grouped by the subsystem or pathway that their identifiers have in BiGG, VMH, KEGG or MetaCyc, so a group may be only a fragment of its pathway.

1. 3-deoxy -D-manno-octulosonic -acid 8-phosphate synthase (KDOPS), EC 2.5.1.55
   D-Arabinose 5-phosphate + H2O + Phosphoenolpyruvate → 3-Deoxy-D-manno-octulosonate 8-phosphate + Phosphate  (cytosol)
   Genes: WP_042280334.1

2. 3-deoxy-manno-octulosonate-8-phosphatase (KDOPP), EC 3.1.3.45
   H2O + 3-Deoxy-D-manno-octulosonate 8-phosphate → 3-Deoxy-D-manno-2-octulosonate + Phosphate  (cytosol)
   Genes: WP_085774527.1

3. 3-deoxy-manno-octulosonate cytidylyltransferase (KDOCT2), EC 2.7.7.38
   CTP + 3-Deoxy-D-manno-2-octulosonate → CMP-3-deoxy-D-manno-octulosonate + Diphosphate  (cytosol)
   Genes: WP_085774860.1

4. 3-deoxy-D-manno-octulosonic acid transferase (MOAT), EC 2.4.99.12
   CMP-3-deoxy-D-manno-octulosonate + 2,3,2'3'-Tetrakis(beta-hydroxymyristoyl)-D-glucosaminyl-1,6-beta-D-glucosamine 1,4'-bisphosphate → CMP + H+ + KDO-lipid IV(A)  (cytosol)
   Genes: WP_085775558.1

5. 3-deoxy-D-manno-octulosonic acid transferase (MOAT2), EC 2.4.99.13
   CMP-3-deoxy-D-manno-octulosonate + KDO-lipid IV(A) → CMP + H+ + KDO(2)-lipid IV(A)  (cytosol)
   Genes: WP_085775558.1

6. Endotoxin Synthesis (palmitoleoyl ACP) (EDTXS3)
   Cis-hexadec-9-enoyl-[acyl-carrier protein] (n-C16:1) + KDO(2)-lipid IV(A) → Acyl carrier protein + KDO(2)-lipid IV(A) with palmitoleoyl  (cytosol)
   Genes: WP_085774620.1

7. UDP-N-acetylglucosamine acyltransferase (UAGAAT), EC 2.3.1.129
   (R)-3-Hydroxytetradecanoyl-[acyl-carrier protein] + UDP-N-acetyl-D-glucosamine ⇌ Acyl carrier protein + UDP-3-O-(3-hydroxytetradecanoyl)-N-acetylglucosamine  (cytosol)
   Genes: WP_042279232.1

8. UDP-3-O-acetylglucosamine deacetylase (UHGADA), EC 3.5.1.108
   H2O + UDP-3-O-(3-hydroxytetradecanoyl)-N-acetylglucosamine → Acetate + UDP-3-O-(3-hydroxytetradecanoyl)-D-glucosamine  (cytosol)
   Genes: WP_042279234.1

9. UDP-3-O-(3-hydroxymyristoyl)glucosamine acyltransferase (U23GAAT), EC 2.3.1.191
   (R)-3-Hydroxytetradecanoyl-[acyl-carrier protein] + UDP-3-O-(3-hydroxytetradecanoyl)-D-glucosamine → Acyl carrier protein + H+ + UDP-2,3-bis(3-hydroxytetradecanoyl)glucosamine  (cytosol)
   Genes: WP_085774830.1

10. Lipid A disaccaride synthase (LPADSS), EC 2.4.1.182
   2,3-Bis(3-hydroxytetradecanoyl)-beta-D-glucosaminyl 1-phosphate + UDP-2,3-bis(3-hydroxytetradecanoyl)glucosamine → H+ + Lipid A Disaccharide + UDP  (cytosol)
   Genes: WP_060523866.1

11. Tetraacyldisaccharide 4'kinase (TDSK), EC 2.7.1.130
   ATP + Lipid A Disaccharide → ADP + H+ + 2,3,2'3'-Tetrakis(beta-hydroxymyristoyl)-D-glucosaminyl-1,6-beta-D-glucosamine 1,4'-bisphosphate  (cytosol)
   Genes: WP_085774251.1

12. UDP-sugar hydrolase (USHD), EC 3.6.1.54
   H2O + UDP-2,3-bis(3-hydroxytetradecanoyl)glucosamine → 2 H+ + 2,3-Bis(3-hydroxytetradecanoyl)-beta-D-glucosaminyl 1-phosphate + UMP  (cytosol)
   Genes: WP_060523644.1

13. Endotoxin Synthesis (myristoyl transferase) (EDTXS4)
   KDO(2)-lipid IV(A) with palmitoleoyl + Myristoyl-ACP (n-C14:0ACP) → Acyl carrier protein + Cold adapted KDO(2)-lipid (A)  (cytosol)

14. Lipid (cold) A transport via ABC system (periplasm) (LIPACabcpp)
   ATP [cytosol] + H2O [cytosol] + Cold adapted KDO(2)-lipid (A) [cytosol] → ADP [cytosol] + H+ [cytosol] + Phosphate [cytosol] + Cold adapted KDO(2)-lipid (A) [periplasm]
   Genes: WP_085774395.1

15. Cold lipid A transport via vector (periplasm to extracellular) (CLIPAtex)
   Cold adapted KDO(2)-lipid (A) [periplasm] → Cold adapted KDO(2)-lipid (A) [extracellular space]